L-serine biosynthesis in Flavipsychrobacter stenotrophus

Class: Amino-acid biosynthesis. Proteins placed by automatic annotation (unreviewed entries).

Sub-pathway: L-serine from 3-phospho-D-glycerate
Step 1 of 3: phosphoglycerate dehydrogenase (EC 1.1.1.95); 2-oxoglutarate reductase (EC 1.1.1.399). Genes: CJD36_015245 (A0A2S7SSZ0)
  (2R)-3-phosphoglycerate + NAD(+) = 3-phosphooxypyruvate + NADH + H(+) [RHEA:12641]
  (R)-2-hydroxyglutarate + NAD(+) = 2-oxoglutarate + NADH + H(+) [RHEA:49612]
Step 2 of 3: phosphoserine transaminase (EC 2.6.1.52). Genes: serC (CJD36_010560, A0A2S7SUW1)
  O-phospho-L-serine + 2-oxoglutarate = 3-phosphooxypyruvate + L-glutamate [RHEA:14329]
  4-(phosphooxy)-L-threonine + 2-oxoglutarate = (R)-3-hydroxy-2-oxo-4-phosphooxybutanoate + L-glutamate [RHEA:16573]
